One subsystem of AGORA2 Lactobacillus parabrevis ATCC 53295, a genome-scale metabolic model of Lactobacillus parabrevis ATCC 53295, version 2.01: 5 reactions and 5 genes.
Reactions are grouped by the subsystem they have in other AGORA2 strains.

1. UTP-Glucose-1-Phosphate Uridylyltransferase, EC 2.7.7.9
   D-Glucose 1-phosphate + H+ + UTP <=> Diphosphate + UDPglucose  (cytoplasm)
   Genes: F810_RS0100380

2. UDPglucose 4-Epimerase, EC 5.1.3.2
   UDPglucose <=> UDP-D-galactose(2-)  (cytoplasm)
   Genes: F810_RS0108425

3. Galactose-1-Phosphate Uridylyltransferase, EC 2.7.7.10, 2.7.7.64
   D-galactopyranose 1-phosphate + H+ + UTP <=> Diphosphate + UDP-D-galactose(2-)  (cytoplasm)
   Genes: F810_RS0108420

4. b-galactosidase, EC 3.2.1.23
   H2O + Lactose => D-Galactose + D-glucose  (cytoplasm)
   Genes: F810_RS13800

5. Galactokinase, EC 2.7.1.6
   ATP + D-Galactose => ADP + D-galactopyranose 1-phosphate + H+  (cytoplasm)
   Genes: F810_RS0108430

Genes: F810_RS0108430, F810_RS0108420, F810_RS0100380, F810_RS13800, F810_RS0108425

Subsystem: Galactose metabolism